Organism: Halocatena pleomorpha. Proteins placed by automatic annotation (unreviewed entries).

Sub-pathway: protein N(6)-(lipoyl)lysine from octanoyl-[acyl-carrier-protein]
Step 2 of 2: lipoyl synthase (EC 2.8.1.8). Genes: lipA (EIK79_16005, A0A3P3R718)
  [[Fe-S] cluster scaffold protein carrying a second [4Fe-4S](2+) cluster] + N(6)-octanoyl-L-lysyl-[protein] + 2 oxidized [2Fe-2S]-[ferredoxin] + 2 S-adenosyl-L-methionine + 4 H(+) = [[Fe-S] cluster scaffold protein] + N(6)-[(R)-dihydrolipoyl]-L-lysyl-[protein] + 4 Fe(3+) + 2 hydrogen sulfide + 2 5'-deoxyadenosine + 2 L-methionine + 2 reduced [2Fe-2S]-[ferredoxin] [RHEA:16585]

Pathway: protein lipoylation via endogenous pathway (protein modification) in Halocatena pleomorpha.
